Organism: Tautonia sociabilis. Proteins placed by automatic annotation (unreviewed entries).

Sub-pathway: chorismate from D-erythrose 4-phosphate and phosphoenolpyruvate
Step 2 of 7: 3-dehydroquinate synthase (EC 4.2.3.4). Genes: aroB (TsocGM_05790, A0A432MN24)
  7-phospho-2-dehydro-3-deoxy-D-arabino-heptonate = 3-dehydroquinate + phosphate [RHEA:21968]
Step 3 of 7: 3-dehydroquinate dehydratase (EC 4.2.1.10); shikimate dehydrogenase (NADP(+)) (EC 1.1.1.25). Genes: aroE (TsocGM_19020, A0A432MFN9)
  3-dehydroquinate = 3-dehydroshikimate + H2O [RHEA:21096]
  shikimate + NADP(+) = 3-dehydroshikimate + NADPH + H(+) [RHEA:17737]
Step 4 of 7: shikimate dehydrogenase (NADP(+)) (EC 1.1.1.25). Genes: aroE (TsocGM_00805, A0A432MRZ8)
  shikimate + NADP(+) = 3-dehydroshikimate + NADPH + H(+) [RHEA:17737]
Step 5 of 7: shikimate kinase (EC 2.7.1.71). Genes: aroK (TsocGM_19180, A0A432MFP6)
  shikimate + ATP = 3-phosphoshikimate + ADP + H(+) [RHEA:13121]
Step 6 of 7: 3-phosphoshikimate 1-carboxyvinyltransferase (EC 2.5.1.19). Genes: aroA (TsocGM_10275, A0A432MKG2)
  3-phosphoshikimate + phosphoenolpyruvate = 5-O-(1-carboxyvinyl)-3-phosphoshikimate + phosphate [RHEA:21256]
Step 7 of 7: chorismate synthase (EC 4.2.3.5). Genes: aroC (TsocGM_24985, A0A432MCU6)
  5-O-(1-carboxyvinyl)-3-phosphoshikimate = chorismate + phosphate [RHEA:21020]

Pathway: chorismate biosynthesis (metabolic intermediate biosynthesis) in Tautonia sociabilis.
